Organism: Eragrostis curvula
Source: MapMan bin assignment (PLAZA 5.0)

Genes assigned to this bin (7):
EJB05_02841 EJB05_18990 EJB05_19007 EJB05_20546 EJB05_23699 EJB05_34451 EJB05_54948

MapMan bin: Lipid metabolism > fatty acid biosynthesis > fatty acid desaturation > electron supply > cytochrome electron shuttle hemoprotein (Cyt-b5)
Identifier: 5.1.7.1.2
Parent bin: Lipid metabolism > fatty acid biosynthesis > fatty acid desaturation > electron supply
